Organism: Polymorphospora rubra NBRC 101157, genome GCF_018324255.1 (Actinomycetota); 11 of 18 orthologous groups of one pathway present.

- Pgi, Glucose-6-phosphate isomerase (COG0166; EC 5.3.1.9): Prubr_RS01155 (WP_212820759.1, 547 aa)
- OxdD, Oxalate decarboxylase/archaeal phosphoglucose isomerase (COG2140; EC 5.3.1.9): Prubr_RS03260 (WP_212821505.1, 193 aa)
- PfkA, 6-phosphofructokinase, ATP- or PPi-dependent (COG0205; EC 2.7.1.11;EC 2.7.1.90): Prubr_RS02140 (WP_212821067.1, 342 aa)
- RbsK, 6-phosphofructokinase, ribokinase family (COG0524; EC 2.7.1.11): Prubr_RS00920 (WP_212820681.1, 308 aa), Prubr_RS02370 (WP_212821154.1, 325 aa), Prubr_RS06040 (WP_212822416.1, 365 aa), Prubr_RS16380 (WP_212826372.1, 297 aa), Prubr_RS20475 (WP_212816539.1, 324 aa), Prubr_RS32890 (WP_212819149.1, 317 aa), Prubr_RS34805 (WP_212819773.1, 306 aa)
- Fba, Fructose bisphosphate aldolase, class II (COG0191; EC 4.1.2.13): Prubr_RS03290 (WP_212821517.1, 284 aa), Prubr_RS11500 (WP_212824739.1, 341 aa)
- TpiA, Triosephosphate isomerase (COG0149; EC 5.3.1.1): Prubr_RS01185 (WP_212820769.1, 263 aa)
- GapA, Glyceraldehyde-3-phosphate dehydrogenase (COG0057; EC 1.2.1.12): Prubr_RS01195 (WP_212820773.1, 334 aa)
- Pgk, 3-phosphoglycerate kinase (COG0126; EC 2.7.2.3): Prubr_RS01190 (WP_212820771.1, 400 aa)
- GpmA, Phosphoglycerate mutase, BPG-dependent (COG0588; EC 5.4.2.11): Prubr_RS15435 (WP_212826051.1, 249 aa)
- Eno, Enolase (COG0148; EC 4.2.1.11): Prubr_RS07040 (WP_212822731.1, 427 aa)
- PykF, Pyruvate kinase (COG0469; EC 2.7.1.40): Prubr_RS01550 (WP_212820891.1, 482 aa)
Not found in this genome: Glk (COG0837), Hxk (COG5026), Pfk2 (COG4809), Fba1 (COG3588), FbaB (COG1830), GpmI (COG0696), ApgM (COG3635)

Pathway or system: Glycolysis.
